Pentose phosphate pathway in unclassified Sutterellaceae (metagenomic species pangenome msp_0937)
Subsystem of Gut microbiome atlas model msp_0937, a genome-scale metabolic model of unclassified Sutterellaceae (metagenomic species pangenome msp_0937). It holds 8 reactions.
The model file names no subsystems; reactions are grouped by the subsystem or pathway that their identifiers have in BiGG, VMH, KEGG or MetaCyc, so a group may be only a fragment of its pathway.

- ATP + D-Ribose -> ADP + ribose-5-phosphate in the cytosol. ATP:D-ribose 5-phosphotransferase (EC 2.7.1.15), no gene assigned.
- ATP + ribose-5-phosphate -> AMP + PRPP in the cytosol. ATP:D-ribose-5-phosphate pyrophosphotransferase (EC 2.7.6.1), no gene assigned.
- ribose-5-phosphate <-> D-Ribulose5-phosphate in the cytosol. D-Ribose-5-phosphate ketol-isomerase (EC 5.3.1.6), no gene assigned.
- D-Ribulose5-phosphate <-> D-Xylulose5-phosphate in the cytosol. D-Ribulose-5-phosphate 3-epimerase (EC 5.1.3.1), no gene assigned.
- Ribose 1-phosphate <-> ribose-5-phosphate in the cytosol. D-Ribose 1,5-phosphomutase (EC 5.4.2.2, 5.4.2.7), no gene assigned.
- Glyceraldehyde3-phosphate + Sedoheptulose7-phosphate -> ribose-5-phosphate + D-Xylulose5-phosphate in the cytosol. Sedoheptulose-7-phosphate:D-glyceraldehyde-3-phosphate (EC 2.2.1.1), no gene assigned.
- Glyceraldehyde3-phosphate + Sedoheptulose7-phosphate <-> D-fructose-6-phosphate + D-Erythrose4-phosphate in the cytosol. Sedoheptulose-7-phosphate:D-glyceraldehyde-3-phosphate (EC 2.2.1.2), no gene assigned.
- ATP + Glycerate -> ADP + 2-Phospho-D-glycerate in the cytosol. glycerate kinase (EC 2.7.1.31), no gene assigned.